Pathway: Valine, leucine and isoleucine degradation - Burkholderia plantarii ATCC 43733
KEGG pathway bpla00280
Organism: Burkholderia plantarii ATCC 43733 (Prokaryotes > Bacteria > Betaproteobacteria > Burkholderia)
Projected from a reference pathway through KEGG orthologs, so not all of it need apply to this organism.
Class: Metabolism > Amino acid metabolism

## Leucine degradation, leucine => acetoacetate + acetyl-CoA (module M00036, complete in this genome)
Step 1: L-Leucine <=> 4-Methyl-2-oxopentanoate. L-Leucine + 2-Oxoglutarate <=> 4-Methyl-2-oxopentanoate + L-Glutamate (R01090, EC 2.6.1.42). Catalysed by branched-chain amino acid aminotransferase: bpln_1g15530, bpln_2g02920, bpln_2g04270, bpln_2g08420.
Step 2: 4-Methyl-2-oxopentanoate + Enzyme N6-(lipoyl)lysine => [Dihydrolipoyllysine-residue (2-methylpropanoyl)transferase] S-(3-methylbutanoyl)dihydrolipoyllysine. 4-Methyl-2-oxopentanoate + Thiamin diphosphate <=> 3-Methyl-1-hydroxybutyl-ThPP + CO2 (R07601, EC 1.2.4.4). Catalysed by 2-oxoisovalerate dehydrogenase E1 component subunit alpha: bpln_2g02820; 2-oxoisovalerate dehydrogenase E1 component subunit beta: bpln_2g02830. Then: 3-Methyl-1-hydroxybutyl-ThPP + Enzyme N6-(lipoyl)lysine <=> [Dihydrolipoyllysine-residue (2-methylpropanoyl)transferase] S-(3-methylbutanoyl)dihydrolipoyllysine + Thiamin diphosphate (R07602, EC 1.2.4.4). Catalysed by 2-oxoisovalerate dehydrogenase E1 component subunit alpha: bpln_2g02820; 2-oxoisovalerate dehydrogenase E1 component subunit beta: bpln_2g02830.
Step 3: [Dihydrolipoyllysine-residue (2-methylpropanoyl)transferase] S-(3-methylbutanoyl)dihydrolipoyllysine => 3-Methylbutanoyl-CoA + Enzyme N6-(dihydrolipoyl)lysine. 3-Methylbutanoyl-CoA + Enzyme N6-(dihydrolipoyl)lysine <=> CoA + [Dihydrolipoyllysine-residue (2-methylpropanoyl)transferase] S-(3-methylbutanoyl)dihydrolipoyllysine (R04097, EC 2.3.1.168). Catalysed by 2-oxoisovalerate dehydrogenase E2 component (dihydrolipoyl transacylase): bpln_2g02840.
Step 4: Enzyme N6-(dihydrolipoyl)lysine => Enzyme N6-(lipoyl)lysine. Enzyme N6-(dihydrolipoyl)lysine + NAD+ <=> Enzyme N6-(lipoyl)lysine + NADH + H+ (R07618, EC 1.8.1.4). Catalysed by dihydrolipoyl dehydrogenase: bpln_1g15900, bpln_1g25660, bpln_2g02850.
Step 5: From the product of step 3: 3-Methylbutanoyl-CoA => 3-Methylcrotonyl-CoA. 3-Methylbutanoyl-CoA + FAD <=> 3-Methylcrotonyl-CoA + FADH2 (R04095, EC 1.3.8.4, 1.3.8.7). Catalysed by acyl-CoA dehydrogenase: bpln_1g14530, bpln_1g18790, bpln_1g19450, bpln_1g26830, bpln_2g22620; isovaleryl-CoA dehydrogenase: bpln_2g15380.
Step 6: 3-Methylcrotonyl-CoA => 3-Methylglutaconyl-CoA. ATP + 3-Methylcrotonyl-CoA + HCO3- <=> ADP + Orthophosphate + 3-Methylglutaconyl-CoA (R04138, EC 6.4.1.4). Catalysed by 3-methylcrotonyl-CoA carboxylase alpha subunit: bpln_2g15410; 3-methylcrotonyl-CoA carboxylase beta subunit: bpln_2g15390.
Step 7: 3-Methylglutaconyl-CoA <=> (S)-3-Hydroxy-3-methylglutaryl-CoA. (S)-3-Hydroxy-3-methylglutaryl-CoA <=> 3-Methylglutaconyl-CoA + H2O (R02085, EC 4.2.1.18). Catalysed by methylglutaconyl-CoA hydratase: bpln_2g15400.
Step 8: (S)-3-Hydroxy-3-methylglutaryl-CoA => Acetoacetate. (S)-3-Hydroxy-3-methylglutaryl-CoA <=> Acetyl-CoA + Acetoacetate (R01360, EC 4.1.3.4). Catalysed by hydroxymethylglutaryl-CoA lyase: bpln_1g33350, bpln_2g10840.

## Further reactions
- (R)-Methylmalonyl-CoA <=> Succinyl-CoA (R00833, EC 5.4.99.2). Catalysed by methylmalonyl-CoA mutase: bpln_2g03940.
- 3-Methyl-2-oxobutanoic acid + Thiamin diphosphate => 2-Methyl-1-hydroxypropyl-ThPP. 3-Methyl-2-oxobutanoic acid + Thiamin diphosphate <=> 2-Methyl-1-hydroxypropyl-ThPP + CO2 (R07599, EC 1.2.4.4). Catalysed by 2-oxoisovalerate dehydrogenase E1 component subunit alpha: bpln_2g02820; 2-oxoisovalerate dehydrogenase E1 component subunit beta: bpln_2g02830.
- 2-Methyl-1-hydroxypropyl-ThPP + Enzyme N6-(lipoyl)lysine <=> [Dihydrolipoyllysine-residue (2-methylpropanoyl)transferase] S-(2-methylpropanoyl)dihydrolipoyllysine + Thiamin diphosphate (R07600, EC 1.2.4.4). Catalysed by 2-oxoisovalerate dehydrogenase E1 component subunit alpha: bpln_2g02820; 2-oxoisovalerate dehydrogenase E1 component subunit beta: bpln_2g02830.
- (S)-3-Methyl-2-oxopentanoic acid + Thiamin diphosphate => 2-Methyl-1-hydroxybutyl-ThPP. (S)-3-Methyl-2-oxopentanoic acid + Thiamin diphosphate <=> 2-Methyl-1-hydroxybutyl-ThPP + CO2 (R07603, EC 1.2.4.4). Catalysed by 2-oxoisovalerate dehydrogenase E1 component subunit alpha: bpln_2g02820; 2-oxoisovalerate dehydrogenase E1 component subunit beta: bpln_2g02830.
- Enzyme N6-(lipoyl)lysine + 2-Methyl-1-hydroxybutyl-ThPP => [Dihydrolipoyllysine-residue (2-methylpropanoyl)transferase] S-(2-methylbutanoyl)dihydrolipoyllysine + Thiamin diphosphate. 2-Methyl-1-hydroxybutyl-ThPP + Enzyme N6-(lipoyl)lysine <=> [Dihydrolipoyllysine-residue (2-methylpropanoyl)transferase] S-(2-methylbutanoyl)dihydrolipoyllysine + Thiamin diphosphate (R07604, EC 1.2.4.4). Catalysed by 2-oxoisovalerate dehydrogenase E1 component subunit alpha: bpln_2g02820; 2-oxoisovalerate dehydrogenase E1 component subunit beta: bpln_2g02830.
- [Dihydrolipoyllysine-residue (2-methylpropanoyl)transferase] S-(2-methylbutanoyl)dihydrolipoyllysine => (S)-2-Methylbutanoyl-CoA + Enzyme N6-(dihydrolipoyl)lysine. (S)-2-Methylbutanoyl-CoA + Enzyme N6-(dihydrolipoyl)lysine <=> CoA + [Dihydrolipoyllysine-residue (2-methylpropanoyl)transferase] S-(2-methylbutanoyl)dihydrolipoyllysine (R03174, EC 2.3.1.168). Catalysed by 2-oxoisovalerate dehydrogenase E2 component (dihydrolipoyl transacylase): bpln_2g02840.
- (S)-2-Methylbutanoyl-CoA => 2-Methylbut-2-enoyl-CoA. (S)-2-Methylbutanoyl-CoA + Acceptor <=> 2-Methylbut-2-enoyl-CoA + Reduced acceptor (R03172, EC 1.3.8.7). Catalysed by acyl-CoA dehydrogenase: bpln_1g14530, bpln_1g18790, bpln_1g19450, bpln_1g26830, bpln_2g22620.
- 2-Methylbut-2-enoyl-CoA => (2S,3S)-3-Hydroxy-2-methylbutanoyl-CoA. (2S,3S)-3-Hydroxy-2-methylbutanoyl-CoA <=> 2-Methylbut-2-enoyl-CoA + H2O (R04204, EC 4.2.1.17). Catalysed by enoyl-CoA hydratase: bpln_1g04220.
- 2-Methylacetoacetyl-CoA => Propanoyl-CoA + Acetyl-CoA. Propanoyl-CoA + Acetyl-CoA <=> CoA + 2-Methylacetoacetyl-CoA (R00927, EC 2.3.1.16). Catalysed by acetyl-CoA acyltransferase: bpln_1g22340, bpln_1g31340.
- Acetyl-CoA <=> Acetoacetyl-CoA. 2 Acetyl-CoA <=> CoA + Acetoacetyl-CoA (R00238, EC 2.3.1.16, 2.3.1.9). Catalysed by acetyl-CoA C-acetyltransferase: bpln_1g22340, bpln_1g20210, bpln_1g21310, bpln_1g33180, bpln_2g15920; acetyl-CoA acyltransferase: bpln_1g22340, bpln_1g31340.
- [Dihydrolipoyllysine-residue (2-methylpropanoyl)transferase] S-(2-methylpropanoyl)dihydrolipoyllysine => 2-Methylpropanoyl-CoA + Enzyme N6-(dihydrolipoyl)lysine. 2-Methylpropanoyl-CoA + Enzyme N6-(dihydrolipoyl)lysine <=> CoA + [Dihydrolipoyllysine-residue (2-methylpropanoyl)transferase] S-(2-methylpropanoyl)dihydrolipoyllysine (R02662, EC 2.3.1.168). Catalysed by 2-oxoisovalerate dehydrogenase E2 component (dihydrolipoyl transacylase): bpln_2g02840.
- 2-Methylpropanoyl-CoA => 2-Methylprop-2-enoyl-CoA. 2-Methylpropanoyl-CoA + Acceptor <=> 2-Methylprop-2-enoyl-CoA + Reduced acceptor (R02661, EC 1.3.8.7). Catalysed by acyl-CoA dehydrogenase: bpln_1g14530, bpln_1g18790, bpln_1g19450, bpln_1g26830, bpln_2g22620.
- 2-Methylprop-2-enoyl-CoA => (S)-3-Hydroxyisobutyryl-CoA. 2-Methylprop-2-enoyl-CoA + H2O <=> (S)-3-Hydroxyisobutyryl-CoA (R04224, EC 4.2.1.17). Catalysed by enoyl-CoA hydratase: bpln_1g04220.
- (S)-3-Hydroxyisobutyrate <=> (S)-Methylmalonate semialdehyde. (S)-3-Hydroxyisobutyrate + NAD+ <=> (S)-Methylmalonate semialdehyde + NADH + H+ (R05066, EC 1.1.1.31). Catalysed by 3-hydroxyisobutyrate dehydrogenase: bpln_1g14200, bpln_2g03000, bpln_2g08910, bpln_2g20760, bpln_2g26190.
- (S)-Methylmalonate semialdehyde => Methylmalonate. (S)-Methylmalonate semialdehyde + NAD+ + H2O <=> Methylmalonate + NADH + H+ (R03869, EC 1.2.1.3). Catalysed by aldehyde dehydrogenase (NAD+): bpln_1g28420, bpln_2g16870, bpln_2g26180.
- 3-Methylcrotonyl-CoA <=> 3-Hydroxyisovaleryl-CoA. 3-Hydroxyisovaleryl-CoA <=> 3-Methylcrotonyl-CoA + H2O (R04137, EC 4.2.1.17). Catalysed by enoyl-CoA hydratase: bpln_1g04220.
- Acetoacetate <=> Acetoacetyl-CoA. Succinyl-CoA + Acetoacetate <=> Succinate + Acetoacetyl-CoA (R00410, EC 2.8.3.5). Catalysed by 3-oxoacid CoA-transferase subunit A: bpln_1g15350; 3-oxoacid CoA-transferase subunit B: bpln_1g15360.
- L-Valine <=> 3-Methyl-2-oxobutanoic acid. L-Valine + 2-Oxoglutarate <=> 3-Methyl-2-oxobutanoic acid + L-Glutamate (R01214, EC 2.6.1.42). Catalysed by branched-chain amino acid aminotransferase: bpln_1g15530, bpln_2g02920, bpln_2g04270, bpln_2g08420.
- 2-Methyl-3-oxopropanoate => Propanoyl-CoA. 2-Methyl-3-oxopropanoate + CoA + NAD+ <=> Propanoyl-CoA + CO2 + NADH + H+ (R00922, EC 1.2.1.27). Catalysed by malonate-semialdehyde dehydrogenase (acetylating) / methylmalonate-semialdehyde dehydrogenase: bpln_1g11020, bpln_2g08900, bpln_2g20750.
- L-Isoleucine <=> (S)-3-Methyl-2-oxopentanoic acid. L-Isoleucine + 2-Oxoglutarate <=> (S)-3-Methyl-2-oxopentanoic acid + L-Glutamate (R02199, EC 2.6.1.42). Catalysed by branched-chain amino acid aminotransferase: bpln_1g15530, bpln_2g02920, bpln_2g04270, bpln_2g08420.
- L-3-Aminoisobutanoate <=> (S)-Methylmalonate semialdehyde. L-Alanine + (S)-Methylmalonate semialdehyde <=> Pyruvate + L-3-Aminoisobutanoate (R04187, EC 2.6.1.18). Catalysed by beta-alanine--pyruvate transaminase: bpln_2g12730.

## Modules complete in this genome
- Leucine degradation, leucine => acetoacetate + acetyl-CoA (M00036)
